Organism: Spirodela polyrhiza
Source: MapMan bin assignment (MapMan store resource 545)

Genes assigned to this bin (2):
- spipo31g0013300
- spipo3g0028700

MapMan bin: Cell wall organisation > hemicellulose > xyloglucan > biosynthesis > 1,6-alpha-xylosyltransferase (XXT)
Identifier: 21.2.1.1.2
Parent bin: Cell wall organisation > hemicellulose > xyloglucan > biosynthesis
